2763061.3 (emmamglass/ProbioticsAndWomensHealth): One carbon pool by folate
Organism: Roseburia lenta
14 reactions and 10 genes.
The model file names no subsystems; reactions are grouped by the subsystem or pathway that their identifiers have in BiGG, VMH, KEGG or MetaCyc, so a group may be only a fragment of its pathway.
The model names genes by KEGG entries, such as ehl:EHLA_1099. These are probably homologs, not this organism's own genes.

1. 5-Formyltetrahydrofolate Cyclo-Ligase, EC 6.3.3.2
   5-Formyltetrahydrofolate + ATP -> 5-10-Methenyltetrahydrofolate + ADP + Phosphate  (cytosol)
   Genes: ehl:EHLA_1099 or rum:CK1_06990

2. Methenyltetrahydrofolate Cyclohydrolase, EC 3.5.4.9
   H+ + 10-Formyltetrahydrofolate <-> H2O + 5-10-Methenyltetrahydrofolate  (cytosol)
   Genes: rho:RHOM_07805

3. Methylenetetrahydrofolate Dehydrogenase (Nadp+), EC 1.5.1.5
   NADPH + 5-10-Methenyltetrahydrofolate <-> NADP + 5-10-Methylenetetrahydrofolate  (cytosol)
   Genes: rho:RHOM_07805

4. 5-Methyltetrahydrofolate:Nad+ Oxidoreductase, EC 1.5.1.20
   NADH + H+ + 5-10-Methylenetetrahydrofolate <-> NAD + 5-Methyltetrahydrofolate  (cytosol)
   Genes: hhl:Halha_1311

5. 5,10-methylenetetrahydrofolate reductase (FADH)-(NADP), EC 1.5.1.20
   NADPH + H+ + 5-10-Methylenetetrahydrofolate <-> NADP + 5-Methyltetrahydrofolate  (cytosol)
   Genes: hhl:Halha_1311

6. N2-Formyl-N1-(5-phospho-D-ribosyl)glycinamide formyltransferase, EC 2.1.2.2
   2 H+ + Tetrahydrofolate + N-Formyl-GAR <-> H2O + 5-10-Methenyltetrahydrofolate + GAR  (cytosol)
   Genes: bfi:CIY_33860

7. Formate--Tetrahydrofolate Ligase, EC 6.3.4.3
   ATP + Formate + Tetrahydrofolate <-> ADP + Phosphate + 10-Formyltetrahydrofolate  (cytosol)
   Genes: ere:EUBREC_1958

8. 10-Formyltetrahydrofolate:L-methionyl-tRNA N-formyltransferase, EC 2.1.2.9
   L-Methionyl-tRNA + 10-Formyltetrahydrofolate <-> N-Formylmethionyl-tRNA + H+ + Tetrahydrofolate  (cytosol)
   Genes: nwe:SAMEA3174300_0083 or exm:U719_10860 or bfi:CIY_08670

9. 5,6,7,8-Tetrahydrofolate:Nadp+ Oxidoreductase, EC 1.5.1.3
   Folate + 2 NADPH + 2 H+ <-> 2 NADP + Tetrahydrofolate  (cytosol)
   Genes: ere:EUBREC_1249

10. 5,6,7,8-tetrahydrofolate:NADP+ oxidoreductase, EC 1.5.1.3
   NADP + Tetrahydrofolate <-> NADPH + H+ + Dihydrofolate  (cytosol)
   Genes: ere:EUBREC_1249

11. Dihydrofolate:NAD+ oxidoreductase, EC 1.5.1.3
   NAD + Dihydrofolate <-> NADH + H+ + Folate  (cytosol)
   Genes: ere:EUBREC_1249

12. 5,6,7,8-Tetrahydrofolate:NAD+ oxidoreductase, EC 1.5.1.3
   2 NAD + Tetrahydrofolate <-> 2 NADH + 2 H+ + Folate  (cytosol)
   Genes: ere:EUBREC_1249

13. Dihydrofolate:NADP+ oxidoreductase, EC 1.5.1.3
   NADP + Dihydrofolate <-> NADPH + H+ + Folate  (cytosol)
   Genes: ere:EUBREC_1249

14. 5,6,7,8-Tetrahydrofolate:NAD+ oxidoreductase, EC 1.5.1.3
   NADH + H+ + Dihydrofolate <-> NAD + Tetrahydrofolate  (cytosol)
   Genes: ere:EUBREC_1249